Organism: Homo sapiens

Predicted complexes listed under this subunit:
1. FGFR4, [this subunit] [hu.MAP2]

Subunit: LRRIQ1